# Polyamine metabolism > polyamine conjugation > polyamine N-acetyltransferase (NATA)

Organism: Arabidopsis thaliana
Source: MapMan bin assignment (PLAZA 5.0)

Genes assigned to this bin (2):
- NATA1 (Acyl-CoA N-acyltransferases (NAT) superfamily protein)
- AT2G39020 (Acyl-CoA N-acyltransferases (NAT) superfamily protein)

Identifier: 8.4.3
Parent bin: Polyamine metabolism > polyamine conjugation
